One subsystem of AGORA2 Lachnospiraceae nov ERR1204064, a genome-scale metabolic model of Lachnospiraceae nov ERR1204064, version 2.01: 10 reactions and 8 genes.
Reactions are grouped by the subsystem they have in other AGORA2 strains.

1. NAD Kinase, EC 2.7.1.23
   ATP + NAD+ => ADP + H+ + NADP+  (cytoplasm)
   Genes: ERR1204064.contigs.RAST.CDS.3550

2. NAD kinase (dTTP), EC 2.7.1.23
   dTTP + NAD+ => dTDP + H+ + NADP+  (cytoplasm)
   Genes: ERR1204064.contigs.RAST.CDS.3550

3. Purine-Nucleoside Phosphorylase, EC 2.4.2.-, 2.4.2.1
   phosphate + N-Ribosylnicotinamide <=> H+ + Nicotinamide + alpha-D-Ribose 1-phosphate  (cytoplasm)
   Genes: ERR1204064.contigs.RAST.CDS.1276 or ERR1204064.contigs.RAST.CDS.3811

4. nicotinamidase, EC 3.5.1.19
   H2O + Nicotinamide => Nicotinate + Ammonium  (cytoplasm)
   Genes: ERR1204064.contigs.RAST.CDS.601

5. NAPRTase, EC 2.4.2.11
   H+ + Nicotinate + 5-Phospho-alpha-D-ribose 1-diphosphate => Nicotinate D-ribonucleotide + Diphosphate  (cytoplasm)
   Genes: ERR1204064.contigs.RAST.CDS.602

6. Nicotinate-Nucleotide Adenylyltransferase, EC 2.7.7.1, 2.7.7.18
   ATP + H+ + Nicotinate D-ribonucleotide => Deamino-NAD+ + Diphosphate  (cytoplasm)
   Genes: ERR1204064.contigs.RAST.CDS.1220

7. NAD synthase (nh3), EC 6.3.1.5, 6.3.5.1
   ATP + Deamino-NAD+ + Ammonium => AMP + H+ + NAD+ + Diphosphate  (cytoplasm)
   Genes: ERR1204064.contigs.RAST.CDS.2792

8. NAD Synthase (Glutamine-Hydrolysing), EC 6.3.5.1
   ATP + Deamino-NAD+ + L-glutamine + H2O => AMP + L-glutamate + H+ + NAD+ + Diphosphate  (cytoplasm)
   Genes: ERR1204064.contigs.RAST.CDS.2792

9. Nicotinate-nucleotide dimethylbenzimidazole phosphoribosyltransferase, EC 2.4.2.21
   5,6-Dimethylbenzimidazole + Nicotinate D-ribonucleotide => N1-(5-Phospho-alpha-D-ribosyl)-5,6-dimethylbenzimidazole + H+ + Nicotinate  (cytoplasm)
   Genes: ERR1204064.contigs.RAST.CDS.1790

10. nucleotide phosphatase, EC 2.4.2.1
   H+ + Nicotinate + alpha-D-Ribose 1-phosphate <=> Nicotinate D-ribonucleoside + phosphate  (cytoplasm)
   Genes: ERR1204064.contigs.RAST.CDS.1276 or ERR1204064.contigs.RAST.CDS.3811

Subsystem: NAD metabolism